A KEGG organism pathway
Organism: Pseudomonas anuradhapurensis (Prokaryotes > Bacteria > other Gammaproteobacteria > Pseudomonas)
The steps and any description are KEGG's general ones. This genome's genes are matched to them by orthology.

Reaction sequence 1
Step 1: L-Arginine => N2-Succinyl-L-arginine. Succinyl-CoA + L-Arginine <=> CoA + N2-Succinyl-L-arginine (R00832, EC 2.3.1.109). Catalysed by arginine N-succinyltransferase: astA (HU763_017350), aruF (HU763_017355).
Step 2: N2-Succinyl-L-arginine => N2-Succinyl-L-ornithine. N2-Succinyl-L-arginine + 2 H2O <=> N2-Succinyl-L-ornithine + CO2 + 2 Ammonia (R04189, EC 3.5.3.23). Catalysed by succinylarginine dihydrolase: astB (HU763_017340).
Step 3: N2-Succinyl-L-ornithine => N-Succinyl-L-glutamate 5-semialdehyde. N2-Succinyl-L-ornithine + 2-Oxoglutarate <=> N-Succinyl-L-glutamate 5-semialdehyde + L-Glutamate (R04217, EC 2.6.1.81). Catalysed by succinylornithine aminotransferase: HU763_017360.
Step 4: N-Succinyl-L-glutamate 5-semialdehyde => N-Succinyl-L-glutamate. N-Succinyl-L-glutamate 5-semialdehyde + NAD+ + H2O <=> N-Succinyl-L-glutamate + NADH + H+ (R05049, EC 1.2.1.71). Catalysed by succinylglutamic semialdehyde dehydrogenase: astD (HU763_017345).
Step 5: N-Succinyl-L-glutamate => L-Glutamate. N-Succinyl-L-glutamate + H2O <=> L-Glutamate + Succinate (R00411, EC 3.5.1.96). Catalysed by succinylglutamate desuccinylase: astE (HU763_017330).

Reaction sequence 2
Step 1: L-Glutamate => L-Glutamyl 5-phosphate. ATP + L-Glutamate <=> ADP + L-Glutamyl 5-phosphate (R00239, EC 2.7.2.11). Catalysed by glutamate 5-kinase: proB (HU763_003630).
Step 2: L-Glutamyl 5-phosphate => L-Glutamate 5-semialdehyde. L-Glutamate 5-semialdehyde + Orthophosphate + NADP+ <=> L-Glutamyl 5-phosphate + NADPH + H+ (R03313, EC 1.2.1.41). Catalysed by glutamate-5-semialdehyde dehydrogenase: HU763_021525.
Step 3: L-Glutamate 5-semialdehyde <=> (S)-1-Pyrroline-5-carboxylate. L-Glutamate 5-semialdehyde <=> (S)-1-Pyrroline-5-carboxylate + H2O (R03314). Non-enzymatic.
Step 4: (S)-1-Pyrroline-5-carboxylate <=> L-Proline. L-Proline + NADP+ <=> (S)-1-Pyrroline-5-carboxylate + NADPH + H+ (R01251, EC 1.5.1.2). Catalysed by pyrroline-5-carboxylate reductase: HU763_023000.

Reaction sequence 3
Step 1: L-Proline => (S)-1-Pyrroline-5-carboxylate. L-Proline + Quinone <=> (S)-1-Pyrroline-5-carboxylate + Hydroquinone (R01253, EC 1.5.5.2). Catalysed by RHH-type transcriptional regulator, proline utilization regulon repressor / proline dehydrogenase / delta 1-pyrroline-5-carboxylate dehydrogenase: putA (HU763_022165).
Step 2: (S)-1-Pyrroline-5-carboxylate <=> L-Glutamate 5-semialdehyde. L-Glutamate 5-semialdehyde <=> (S)-1-Pyrroline-5-carboxylate + H2O (R03314). Non-enzymatic.
Step 3: L-Glutamate 5-semialdehyde => L-Glutamate. L-Glutamate 5-semialdehyde + NADP+ + H2O <=> L-Glutamate + NADPH + H+ (R13148, EC 1.2.1.88). Catalysed by RHH-type transcriptional regulator, proline utilization regulon repressor / proline dehydrogenase / delta 1-pyrroline-5-carboxylate dehydrogenase: putA.

Reaction sequence 4
Step 1: L-Ornithine <=> L-Glutamate 5-semialdehyde. L-Ornithine + 2-Oxoglutarate <=> L-Glutamate 5-semialdehyde + L-Glutamate (R00667, EC 2.6.1.13). Catalysed by ornithine--oxo-acid transaminase: HU763_003395.
Step 2: L-Glutamate 5-semialdehyde <=> (S)-1-Pyrroline-5-carboxylate. L-Glutamate 5-semialdehyde <=> (S)-1-Pyrroline-5-carboxylate + H2O (R03314). Non-enzymatic.
Step 3: (S)-1-Pyrroline-5-carboxylate <=> L-Proline. L-Proline + NAD+ <=> (S)-1-Pyrroline-5-carboxylate + NADH + H+ (R01248, EC 1.5.1.2). Catalysed by pyrroline-5-carboxylate reductase: HU763_023000. Alternatively: Reaction R01251 (HU763_023000), as in step 4 of reaction sequence 2.
Step 4: L-Proline => (S)-1-Pyrroline-5-carboxylate. Reaction R01253 (putA), as in step 1 of reaction sequence 3.

Reaction sequence 5 (genes listed for only part of it)
Step 1: Putrescine => gamma-L-Glutamylputrescine. Reaction R07414. No gene is listed for this step.
Step 2: gamma-L-Glutamylputrescine => gamma-Glutamyl-gamma-aminobutyraldehyde. gamma-L-Glutamylputrescine + H2O + Oxygen <=> gamma-Glutamyl-gamma-aminobutyraldehyde + Ammonia + Hydrogen peroxide (R07415, EC 1.4.3.-). Catalysed by gamma-glutamylputrescine oxidase: HU763_012200, HU763_015005, HU763_017690, HU763_023955.
Step 3: gamma-Glutamyl-gamma-aminobutyraldehyde => 4-(L-gamma-Glutamylamino)butanoate. gamma-Glutamyl-gamma-aminobutyraldehyde + NAD+ + H2O <=> 4-(L-gamma-Glutamylamino)butanoate + NADH + H+ (R07417, EC 1.2.1.99). Catalysed by 4-(gamma-glutamylamino)butanal dehydrogenase: HU763_014285. Alternatively: gamma-Glutamyl-gamma-aminobutyraldehyde + NADP+ + H2O <=> 4-(L-gamma-Glutamylamino)butanoate + NADPH + H+ (R07418, EC 1.2.1.99). Catalysed by 4-(gamma-glutamylamino)butanal dehydrogenase: HU763_014285.
Step 4: 4-(L-gamma-Glutamylamino)butanoate => 4-Aminobutanoate. Reaction R07419. No gene is listed for this step.

Reaction sequence 6 (genes listed for only part of it)
Step 1: L-Arginine => Agmatine. L-Arginine <=> Agmatine + CO2 (R00566, EC 4.1.1.19). Catalysed by arginine decarboxylase: HU763_016015; arginine decarboxylase: speA (HU763_002990).
Step 2: Agmatine => Putrescine. Agmatine + H2O <=> Putrescine + Urea (R01157, EC 3.5.3.11). Catalysed by agmatinase: speB (HU763_009030).
Step 3: New starting compound: S-Adenosyl-L-methionine => S-Adenosylmethioninamine. Reaction R00178. No gene is listed for this step.
Step 4: S-Adenosylmethioninamine + Putrescine => Spermidine. Reaction R01920. No gene is listed for this step.

Further reactions
* N-Acetylputrescine => N4-Acetylaminobutanal. N-Acetylputrescine + H2O + Oxygen <=> N4-Acetylaminobutanal + Ammonia + Hydrogen peroxide (R04025, EC 1.4.3.4). Catalysed by monoamine oxidase: HU763_022340.
* L-Ornithine => Putrescine. L-Ornithine <=> Putrescine + CO2 (R00670, EC 4.1.1.17). Catalysed by ornithine decarboxylase: HU763_004560.
* 4-Guanidinobutanamide => 4-Guanidinobutanoate. 4-Guanidinobutanamide + H2O <=> 4-Guanidinobutanoate + Ammonia (R03180, EC 3.5.1.4). Catalysed by amidase: HU763_000945, HU763_011725.
* 4-Guanidinobutanoate <=> 4-Aminobutanoate. 4-Guanidinobutanoate + H2O <=> 4-Aminobutanoate + Urea (R01990, EC 3.5.3.7). Catalysed by guanidinobutyrase: speB (HU763_017570).
* 4-Guanidinobutanal => 4-Guanidinobutanoate. 4-Guanidinobutanal + NAD+ + H2O <=> 4-Guanidinobutanoate + NADH + H+ (R03177, EC 1.2.1.54). Catalysed by 4-guanidinobutyraldehyde dehydrogenase / NAD-dependent aldehyde dehydrogenase: HU763_023980.
* Agmatine => N-Carbamoylputrescine. Agmatine + H2O <=> N-Carbamoylputrescine + Ammonia (R01416, EC 3.5.3.12). Catalysed by agmatine deiminase: aguA (HU763_001230).
* 4-Aminobutyraldehyde => 4-Aminobutanoate. 4-Aminobutyraldehyde + NAD+ + H2O <=> 4-Aminobutanoate + NADH + H+ (R02549, EC 1.2.1.19, 1.2.1.-). Catalysed by aminobutyraldehyde dehydrogenase: HU763_005545; 4-guanidinobutyraldehyde dehydrogenase / NAD-dependent aldehyde dehydrogenase: HU763_023980.
* Putrescine => N-Acetylputrescine. Acetyl-CoA + Putrescine <=> CoA + N-Acetylputrescine (R01154, EC 2.3.1.57). Catalysed by diamine N-acetyltransferase: HU763_008075.
* Putrescine => 4-Aminobutyraldehyde. Putrescine + Pyruvate <=> 4-Aminobutyraldehyde + L-Alanine (R08714, EC 2.6.1.113). Catalysed by putrescine---pyruvate transaminase: HU763_023470, HU763_008930, HU763_014290.
* Carboxyspermidine => Spermidine. Carboxyspermidine <=> Spermidine + CO2 (R09081, EC 4.1.1.96). Catalysed by carboxynorspermidine decarboxylase: nspC (HU763_011705).
* Creatinine => N-Methylhydantoin. Creatinine + H2O <=> N-Methylhydantoin + Ammonia (R02922, EC 3.5.4.21). Catalysed by cytosine/creatinine deaminase: codA (HU763_012365).
* L-Glutamate 5-semialdehyde => L-Glutamate. L-Glutamate 5-semialdehyde + NAD+ + H2O <=> L-Glutamate + NADH + H+ (R00245, EC 1.2.1.88). Catalysed by RHH-type transcriptional regulator, proline utilization regulon repressor / proline dehydrogenase / delta 1-pyrroline-5-carboxylate dehydrogenase: putA.
* (S)-1-Pyrroline-5-carboxylate => L-Glutamate. (S)-1-Pyrroline-5-carboxylate + NAD+ + 2 H2O <=> L-Glutamate + NADH + H+ (R00707, EC 1.2.1.88). Catalysed by RHH-type transcriptional regulator, proline utilization regulon repressor / proline dehydrogenase / delta 1-pyrroline-5-carboxylate dehydrogenase: putA.
* L-1-Pyrroline-3-hydroxy-5-carboxylate => Hydroxyproline. Hydroxyproline + NAD+ <=> L-1-Pyrroline-3-hydroxy-5-carboxylate + NADH + H+ (R03291, EC 1.5.1.2). Catalysed by pyrroline-5-carboxylate reductase: HU763_023000.
* L-1-Pyrroline-3-hydroxy-5-carboxylate => Hydroxyproline. Hydroxyproline + NADP+ <=> L-1-Pyrroline-3-hydroxy-5-carboxylate + NADPH + H+ (R03293, EC 1.5.1.2). Catalysed by pyrroline-5-carboxylate reductase: HU763_023000.
* L-4-Hydroxyglutamate semialdehyde => L-erythro-4-Hydroxyglutamate. L-erythro-4-Hydroxyglutamate + NADH + H+ <=> L-4-Hydroxyglutamate semialdehyde + NAD+ + H2O (R05051, EC 1.2.1.88). Catalysed by RHH-type transcriptional regulator, proline utilization regulon repressor / proline dehydrogenase / delta 1-pyrroline-5-carboxylate dehydrogenase: putA.
* L-erythro-4-Hydroxyglutamate => (4R)-4-Hydroxy-2-oxoglutarate. L-erythro-4-Hydroxyglutamate + 2-Oxoglutarate <=> (4R)-4-Hydroxy-2-oxoglutarate + L-Glutamate (R05052, EC 2.6.1.1). Catalysed by aspartate aminotransferase: HU763_013980.
* L-1-Pyrroline-3-hydroxy-5-carboxylate => L-erythro-4-Hydroxyglutamate. L-1-Pyrroline-3-hydroxy-5-carboxylate + NAD+ + 2 H2O <=> L-erythro-4-Hydroxyglutamate + NADH + H+ (R04444, EC 1.2.1.88). Catalysed by RHH-type transcriptional regulator, proline utilization regulon repressor / proline dehydrogenase / delta 1-pyrroline-5-carboxylate dehydrogenase: putA.
* L-1-Pyrroline-3-hydroxy-5-carboxylate => L-erythro-4-Hydroxyglutamate. L-1-Pyrroline-3-hydroxy-5-carboxylate + NADP+ + 2 H2O <=> L-erythro-4-Hydroxyglutamate + NADPH + H+ (R04445, EC 1.2.1.88). Catalysed by RHH-type transcriptional regulator, proline utilization regulon repressor / proline dehydrogenase / delta 1-pyrroline-5-carboxylate dehydrogenase: putA.
* Peptide => L-Proline. Peptide + H2O <=> L-Proline + Peptide (R00135, EC 3.4.11.5). Catalysed by proline iminopeptidase: pip (HU763_022560).
* Carboxynorspermidine => Norspermidine. Carboxynorspermidine <=> Norspermidine + CO2 (R09082, EC 4.1.1.96). Catalysed by carboxynorspermidine decarboxylase: nspC.

Name of this pathway: Arginine and proline metabolism - Pseudomonas anuradhapurensis
KEGG pathway panh00330
Class: Metabolism > Amino acid metabolism

Modules complete in this genome
* Proline biosynthesis, glutamate => proline (M00015)
* Arginine succinyltransferase pathway, arginine => glutamate (M00879)
* Proline degradation, proline => glutamate (M00970)
